Organism: Nocardia farcinica IFM 10152. Proteins placed by automatic annotation (unreviewed entries).

Sub-pathway: chorismate from D-erythrose 4-phosphate and phosphoenolpyruvate
Step 1 of 7: 3-deoxy-7-phosphoheptulonate synthase (EC 2.5.1.54). Genes: aroG2 (NFA_17320, Q5YZ13), aroG1 (NFA_6230, Q5Z273)
  D-erythrose 4-phosphate + phosphoenolpyruvate + H2O = 7-phospho-2-dehydro-3-deoxy-D-arabino-heptonate + phosphate [RHEA:14717]
Step 3 of 7: 3-dehydroquinate dehydratase (EC 4.2.1.10). Genes: aroQ (NFA_54990, Q5YN90)
  3-dehydroquinate = 3-dehydroshikimate + H2O [RHEA:21096]
Step 5 of 7: shikimate kinase (EC 2.7.1.71). Genes: aroK (NFA_36360, Q5YTK7)
  shikimate + ATP = 3-phosphoshikimate + ADP + H(+) [RHEA:13121]
Step 6 of 7: 3-phosphoshikimate 1-carboxyvinyltransferase (EC 2.5.1.19). Genes: aroA (NFA_45890, Q5YQV1)
  3-phosphoshikimate + phosphoenolpyruvate = 5-O-(1-carboxyvinyl)-3-phosphoshikimate + phosphate [RHEA:21256]

Pathway: chorismate biosynthesis (metabolic intermediate biosynthesis) in Nocardia farcinica IFM 10152.
